Organism: Ananas comosus
Source: MapMan bin assignment (PLAZA 5.0)

Mitotic kinase (1):
Aco009019

Protein (2):
- Aco000094
- Aco003816

Protein (1):
Aco011272

Protein (1):
LOC109723206

Protein (3):
Aco007069, Aco015699, Aco030222

Mitotic kinase (1):
Aco028691

Protein (1):
- Aco024730

Protein (1):
Aco015959

MapMan bin: Cell cycle organisation > mitosis and meiosis > sister chromatid separation > spindle assembly checkpoint machinery
Identifier: 13.3.4.5
Parent bin: Cell cycle organisation > mitosis and meiosis > sister chromatid separation
Child terms with annotated genes: Cell cycle organisation > mitosis and meiosis > sister chromatid separation > spindle assembly checkpoint machinery > mitotic checkpoint kinase (BUB1) (1); Cell cycle organisation > mitosis and meiosis > sister chromatid separation > spindle assembly checkpoint machinery > checkpoint protein (BUB3) (2); Cell cycle organisation > mitosis and meiosis > sister chromatid separation > spindle assembly checkpoint machinery > checkpoint protein (MAD1) (1); Cell cycle organisation > mitosis and meiosis > sister chromatid separation > spindle assembly checkpoint machinery > checkpoint protein (MAD2) (1); Cell cycle organisation > mitosis and meiosis > sister chromatid separation > spindle assembly checkpoint machinery > checkpoint protein (MAD3/BUBR1) (3); Cell cycle organisation > mitosis and meiosis > sister chromatid separation > spindle assembly checkpoint machinery > mitotic checkpoint kinase (MPS1) (1); Cell cycle organisation > mitosis and meiosis > sister chromatid separation > spindle assembly checkpoint machinery > checkpoint protein (TANMEI) (1); Cell cycle organisation > mitosis and meiosis > sister chromatid separation > spindle assembly checkpoint machinery > checkpoint protein (RAD17) (1)
